A KEGG organism pathway
Organism: Saccharomonospora viridis (Prokaryotes > Bacteria > Actinomycetota > Saccharomonospora)
Derived from the reference map by orthology, which does not show that the pathway is active here.

Genes
* Svir_04180: protein translocase subunit secY/sec61 alpha [K03076]
* Svir_03620: preprotein translocase, SecE subunit [K03073]
* Svir_15900: protein translocase, SecG subunit [K03075]
* Svir_15100: protein-export membrane protein SecD [K03072]
* Svir_15110: protein translocase subunit secF [K03074]
* Svir_15090: preprotein translocase, YajC subunit [K03210]
* Svir_39770: preprotein translocase subunit YidC [K03217]
* Svir_07400: protein translocase subunit secA [K03070; EC 7.4.2.8]
* Svir_30890: protein translocase subunit secA [K03070; EC 7.4.2.8]
* Svir_09710: signal recognition particle subunit FFH/SRP54 (srp54) [K03106; EC 3.6.5.4]
* Svir_36630: bacterial signal recognition particle RNA [K01983]
* Svir_09610: signal recognition particle-docking protein FtsY [K03110]
* Svir_24880: oxyanion-translocating ATPase [K01551; EC 7.3.2.7, 7.3.-.-]
* Svir_21960: twin arginine-targeting protein translocase, TatA/E family [K03116]
* Svir_06460: twin arginine-targeting protein translocase TatB [K03117]
* Svir_21950: twin arginine targeting protein translocase subunit TatC [K03118]
* Svir_09800: signal peptidase I [K03100; EC 3.4.21.89]
* Svir_27280: lipoprotein signal peptidase [K03101; EC 3.4.23.36]

The pathway described above: Protein export - Saccharomonospora viridis
KEGG pathway svi03060
Class: Genetic Information Processing > Folding, sorting and degradation

The protein export is the active transport of proteins from the cytoplasm to the exterior of the cell, or to the periplasmic compartment in Gram-negative bacteria. The sec dependent pathway is the general protein export system that transports newly synthesized proteins into or across the cell membrane. The translocation channel is formed from a conserved trimeric membrane protein complex, called the Sec61/SecY complex. The twin-arginine translocation (Tat) pathway is another protein transport system that transports folded proteins in bacteria, archaea, and chloroplasts. Many Tat systems comprise three functionally different membrane proteins, TatA, TatB, and TatC, but TatA and TatE seem to have overlapping functions, with TatA having by far the more important role.
